Organism: Enterococcus florum. Proteins placed by automatic annotation (unreviewed entries).

Sub-pathway: coproporphyrinogen-III from 5-aminolevulinate
Step 3 of 4: uroporphyrinogen-III synthase (EC 4.2.1.75). Genes: hemD (NRIC_31040, A0A4P5PQB8)
  hydroxymethylbilane = uroporphyrinogen III + H2O [RHEA:18965]

Pathway: protoporphyrin-IX biosynthesis (porphyrin-containing compound metabolism) in Enterococcus florum.
